Organism: Devosia crocina. Proteins placed by automatic annotation (unreviewed entries).

Sub-pathway: IMP from hypoxanthine
Step 1 of 1: hypoxanthine phosphoribosyltransferase (EC 2.4.2.8). Genes: SAMN05216456_0033 (A0A1I7MVW9)
  GMP + diphosphate = guanine + 5-phospho-alpha-D-ribose 1-diphosphate [RHEA:25424]
  IMP + diphosphate = hypoxanthine + 5-phospho-alpha-D-ribose 1-diphosphate [RHEA:17973]

Pathway: IMP biosynthesis via salvage pathway (purine metabolism) in Devosia crocina.
